[NiFe] hydrogenase maturation in Sedimenticola thiotaurini

Class: Protein modification. Proteins placed by automatic annotation (unreviewed entries).

Member. Genes: AAY24_02815 (A0A0F7JXD3)
  C-terminal L-cysteinyl-[HypE protein] + carbamoyl phosphate + ATP + H2O = C-terminal S-carboxamide-L-cysteinyl-[HypE protein] + AMP + phosphate + diphosphate + H(+) [RHEA:55636]
